propanoate fermentation to 2-methylbutanoate in Fucus serratus
Subsystem of 16bestgem Fucus serratus MALE, a genome-scale metabolic model of Fucus serratus. It holds 3 reactions and 9 genes.

- NAD+ + (2S,3S)-3-hydroxy-2-methylbutanoyl-CoA ⇌ H+ + NADH + 2-methylacetoacetyl-CoA in the cytosol. (2S,3S)-3-hydroxy-2-methylbutanoyl-CoA:NAD+ oxidoreductase, encoded by F_serratus_M_contig201_6047_1.
- 2-methylacetoacetyl-CoA + CoA ⇌ propanoyl-CoA + acetyl-CoA in the cytosol. acetyl-CoA C-acyltransferase, encoded by (F_serratus_M_contig72_18412_1) or (F_serratus_M_contig429_13158_1) or (F_serratus_M_contig1074_710_1) or (F_serratus_M_contig137_2697_1) or (F_serratus_M_contig3321_10672_1) or (F_serratus_M_contig24_7622_1).
- (2S)-2-methylbutanoyl-CoA + an oxidized electron-transfer flavoprotein + H+ ⇌ (E)-2-methylcrotonoyl-CoA + a reduced electron-transfer flavoprotein in the cytosol. 2-methylacyl-CoA dehydrogenase, encoded by (F_serratus_M_contig275_8834_1) or (F_serratus_M_contig2438_7761_1).